# Calmodulin (Calmodulin-3, Calm3, UniProt P0DP31)

Organism: Rattus norvegicus

## Function
Calmodulin mediates the control of a large number of enzymes, ion channels, aquaporins and other proteins through calcium-binding. Among the enzymes to be stimulated by the calmodulin-calcium complex are a number of protein kinases and phosphatases. Together with CCP110 and centrin, is involved in a genetic pathway that regulates the centrosome cycle and progression through cytokinesis. Mediates calcium-dependent inactivation of CACNA1C. Positively regulates calcium-activated potassium channel activity of KCNN2.

## Regulation
Calmodulin activates (+) Nitric-oxide synthase, brain